RPL22L1
Organism: Homo sapiens

Predicted complexes listed under this subunit:
RPL22L1, CKAP2 [hu.MAP3]
SPAG1, WDR72, RPL22L1 [hu.MAP3]
SPAG1, RPL22L1, CKAP2 [hu.MAP3]
RPL22L1, ZGPAT, CKAP2, MYNN [hu.MAP3]
SPAG1, WDR72, RPL22L1, PIH1D2 [hu.MAP3]
SPAG1, WDR72, RPL22L1, PIH1D2, CKAP2, MYNN [hu.MAP3]